steviol biosynthesis

Organism: Solanum pennellii
Source: SpennelliiCyc enzyme list, placed on PMN pathways by enzyme name (computationally predicted pathway/genome database)

Steps:
1. H+ + ent-kaurene + dioxygen + NADPH => H2O + NADP+ + ent-kaurenol (EC 1.14.13.78; 1.14.13.78-RXN)
   enzyme: ent-kaur-16-ene oxidase, encoded by Sopen04g033160
2. ent-kaurenol + NADPH + H+ + dioxygen => ent-kaurenal + NADP+ + 2 H2O (EC 1.14.13.78; RXN-5242)
   enzyme: ent-kaurenol 19-dehydrogenase, encoded by Sopen04g033160
3. ent-kaurenal + NADPH + dioxygen => ent-kaur-16-en-19-oate + NADP+ + H2O (EC 1.14.13.78; RXN-7580)
   enzyme: ent-kaurenal 19-hydroxylase, encoded by Sopen04g033160
4. ent-kaur-16-en-19-oate + a reduced [NADPH-hemoprotein reductase] + dioxygen => steviol + an oxidized [NADPH-hemoprotein reductase] + H2O (EC 1.14.14.M48; RXN-13510)
   no enzyme is linked to this step in the database

Genes (1): Sopen04g033160

Identifier: PWY-7070
Pathway class: Diterpenoid Biosynthesis
Linked pathways: steviol -> steviol glucoside biosynthesis (rebaudioside A biosynthesis); ent-kaur-16-en-19-oate -> GA12 biosynthesis
Expected taxonomic range: Spermatophyta
Expected taxonomic range: Spermatophyta
References: PMID 19000919, 19131254, 18329674, 8806729, 14561506, 17397883

Summary (from the reference record of this pathway):
The diterpenoid steviol is the aglycone precursor of the sweet principles in Stevia rebaudiana representing the entry compound to the steviol glucoside biosynthesis. Steviol has been reported to show promise as cancer preventive agent in various in vitro anticancer tests [PMID 19131254], offer therapeuthic benefits through anti-inflammatory and immunomodulatory actions [PMID 19000919] and is involved in the regulation of plant growth processes [PMID 18329674] but is generally considered less efficient than the corresponding glucosides (see steviol glucoside biosynthesis (rebaudioside A biosynthesis)). The steviol biosynthesis shares at least four steps with the biosynthesis of the diterpenoid plant hormone gibberellin A12 (see GA12 biosynthesis). Therefore, the C-13 hydroxylation of ent-kaur-16-en-19-oate is not only the first committed step towards the formation of the various steviol glucosides by a number of glucosyltransferases but also an important divergence point away from the gibberellin biosynthesis. There has been some controversy with regard to the characterization of the ent-kaurenoic acid 13-hydroxylase. The enzyme was reported to have been purified to homogeneity from the stroma of Stevia rebaudiana and shown to catalyze the formation of steviol from ent-kaurenoic acid [PMID 8806729]. However, other authors, e.g. [PMID 14561506] [PMID 17397883] have argued that the nature of the reported enzyme is inconsistent with other oxidases in the pathway with regard to cell localization and that the reported N-terminal sequence used in other laboratories failed in cloning the gene or gene fragments. Instead a patent was filed from the above mentioned authors (Brandle, J., Richman, A.) that reported various genes with kaurenoic acid 13-hydroxylase activity. More research is needed to clarify the question whether or not one and/or the other of the reported genes and enzymes represent the kaurenoic acid 13-hydroxylase in question.
